# Galactose metabolism - Pseudothermotoga thermarum
KEGG pathway tta00052
Organism: Pseudothermotoga thermarum (Prokaryotes > Bacteria > Thermotogota > Pseudothermotoga)
Derived from the reference map by orthology, which does not show that the pathway is active here.
Class: Metabolism > Carbohydrate metabolism

## Galactose degradation, Leloir pathway, galactose => alpha-D-glucose-1P (module M00632, complete in this genome)
(1) D-Galactose <=> alpha-D-Galactose (R10619, EC 5.1.3.3). Catalysed by aldose 1-epimerase: Theth_0155.
(2) alpha-D-Galactose => alpha-D-Galactose 1-phosphate. ATP + alpha-D-Galactose <=> ADP + alpha-D-Galactose 1-phosphate (R01092, EC 2.7.1.6). Catalysed by galactokinase: Theth_1358.
(3) alpha-D-Galactose 1-phosphate + UDP-glucose <=> UDP-alpha-D-galactose + D-Glucose 1-phosphate. UDP-glucose + alpha-D-Galactose 1-phosphate <=> D-Glucose 1-phosphate + UDP-alpha-D-galactose (R00955, EC 2.7.7.12). Catalysed by UDPglucose--hexose-1-phosphate uridylyltransferase: Theth_1357, Theth_1918.
(4) UDP-alpha-D-galactose <=> UDP-glucose. UDP-glucose <=> UDP-alpha-D-galactose (R00291, EC 5.1.3.2). Catalysed by UDP-glucose 4-epimerase: Theth_0127.

## Further reactions
- D-Tagatose 6-phosphate <=> D-Tagatose 1,6-bisphosphate. D-Tagatose 6-phosphate + ATP <=> D-Tagatose 1,6-bisphosphate + ADP (R03236, EC 2.7.1.11). Catalysed by 6-phosphofructokinase 1: Theth_1881; ATP-dependent phosphofructokinase / diphosphate-dependent phosphofructokinase: Theth_1894, Theth_1889.
- D-Tagatose 6-phosphate <=> D-Tagatose 1,6-bisphosphate. CTP + D-Tagatose 6-phosphate <=> CDP + D-Tagatose 1,6-bisphosphate (R03237, EC 2.7.1.11). Catalysed by 6-phosphofructokinase 1: Theth_1881.
- D-Tagatose 6-phosphate <=> D-Tagatose 1,6-bisphosphate. UTP + D-Tagatose 6-phosphate <=> UDP + D-Tagatose 1,6-bisphosphate (R03238, EC 2.7.1.11). Catalysed by 6-phosphofructokinase 1: Theth_1881.
- D-Tagatose 6-phosphate <=> D-Tagatose 1,6-bisphosphate. ITP + D-Tagatose 6-phosphate <=> IDP + D-Tagatose 1,6-bisphosphate (R03239, EC 2.7.1.11). Catalysed by 6-phosphofructokinase 1: Theth_1881.
- Lactose => alpha-D-Glucose + D-Galactose. Lactose + H2O <=> alpha-D-Glucose + D-Galactose (R01678, EC 3.2.1.23). Catalysed by beta-galactosidase: Theth_1637, Theth_1013; evolved beta-galactosidase subunit alpha: Theth_0158.
- alpha-D-Glucose <=> alpha-D-Glucose 6-phosphate. ATP + alpha-D-Glucose <=> ADP + alpha-D-Glucose 6-phosphate (R01786, EC 2.7.1.2). Catalysed by glucokinase: Theth_0333, Theth_0713.
- Galactan => D-Galactose. Galactan + H2O <=> D-Galactose + Galactan (R01105, EC 3.2.1.23). Catalysed by beta-galactosidase: Theth_1637, Theth_1013.

## Compounds on the reference map, across all species
UDP-glucose; D-Glucose; UDP-alpha-D-galactose; D-Fructose 6-phosphate; Sucrose; D-Fructose; D-Glucose 1-phosphate; Glycerone phosphate; Glycerol; D-Glyceraldehyde 3-phosphate; D-Galactose; myo-Inositol; D-Mannose; Lactose; alpha-D-Glucose; alpha-D-Galactose 1-phosphate; Raffinose; D-Glyceraldehyde; alpha-D-Glucose 6-phosphate; D-Sorbitol; D-Tagatose; D-Galactonate; alpha-D-Galactose; D-Tagatose 6-phosphate; D-Galactose 6-phosphate; N-Acetyl-D-galactosamine; 2-Dehydro-3-deoxy-D-galactonate; alpha-D-Galactosyl-(1->3)-1D-myo-inositol; 2-Dehydro-3-deoxy-6-phospho-D-galactonate; Stachyose; Galactitol; D-Galactosamine; D-Galactono-1,5-lactone; D-Galactono-1,4-lactone; UDP-alpha-D-galactofuranose; D-Tagatose 1,6-bisphosphate; Lactose 6'-phosphate; Melibiitol; Epimelibiose; 3-beta-D-Galactosyl-sn-glycerol; Melibiose; D-Gal alpha 1->6D-Gal alpha 1->6D-Glucose; Galactan; Galactitol 1-phosphate; N-Acetyl-D-galactosamine 6-phosphate; D-Galactosamine 6-phosphate

## Modules complete in this genome
- Galactose degradation, Leloir pathway, galactose => alpha-D-glucose-1P (M00632)
- UDP-Gal biosynthesis, Gal => UDP-Gal (M00554)

## Related pathways
- Glycolysis / Gluconeogenesis; Pentose phosphate pathway; Pentose and glucuronate interconversions; Fructose and mannose metabolism; Amino sugar and nucleotide sugar metabolism
